7,8-dihydroneopterin triphosphate biosynthesis in Pseudomonas linyingensis

Class: Cofactor biosynthesis. Proteins placed by automatic annotation (unreviewed entries).

Sub-pathway: 7,8-dihydroneopterin triphosphate from GTP
Step 1 of 1: GTP cyclohydrolase I (EC 3.5.4.16). Genes: folE (SAMN05216201_10747, A0A1H6XTY9), folE2 (SAMN05216201_11255, A0A1H7AHC2)
  GTP + H2O = 7,8-dihydroneopterin 3'-triphosphate + formate + H(+) [RHEA:17473]
